MapMan bin: Nutrient uptake > transition metal homeostasis > regulation > zinc cation sensor protein (bZIP19/bZIP23)
Species: Arabidopsis thaliana
Database: MapMan bin assignment (MapMan store resource 532)
Identifier: 25.4.2.4
Parent bin: Nutrient uptake > transition metal homeostasis > regulation

Genes assigned to this bin (3):
- BZIP24 (basic leucine zipper 24)
- bZIP19 (Basic-leucine zipper (bZIP) transcription factor family protein)
- bZIP23 (Basic-leucine zipper (bZIP) transcription factor family protein)
